Worm-GEM: Fatty acid desaturation (even-chain)
Organism: Caenorhabditis elegans
12 reactions and 5 genes.

reaction | equation | compartment | EC | gene rule | PMID
stearoyl-CoA 9-desaturase (myristoyl-CoA) | H+ + myristoyl-CoA + NADPH + O2 -> (9E)-tetradecenoyl-CoA + 2 H2O + NADP+ | cytosol | 1.14.19.1 | fat-5 or fat-6 or fat-7 | -
stearoyl-CoA 9-desaturase (myristoyl-CoA) | H+ + myristoyl-CoA + NADPH + O2 -> (7Z)-tetradecenoyl-CoA + 2 H2O + NADP+ | cytosol | 1.14.19.1 | fat-5 or fat-6 or fat-7 | -
stearoyl-CoA 9-desaturase (myristoyl-CoA) | H+ + myristoyl-CoA + NADPH + O2 -> 5-tetradecenoyl-CoA + 2 H2O + NADP+ | cytosol | 1.14.19.1 | fat-5 or fat-6 or fat-7 | -
stearoyl-CoA 9-desaturase (palmitoyl-CoA) | H+ + NADPH + O2 + palmitoyl-CoA -> 2 H2O + NADP+ + palmitoleoyl-CoA | cytosol | 1.14.19.1 | fat-5 or fat-6 or fat-7 | -
stearoyl-CoA 9-desaturase (palmitoyl-CoA) | H+ + NADPH + O2 + palmitoyl-CoA -> 7-hexadecenoyl-CoA + 2 H2O + NADP+ | cytosol | 1.14.19.1 | fat-5 or fat-6 or fat-7 | -
stearoyl-CoA 9-desaturase (stearoyl-CoA) | H+ + NADPH + O2 + stearoyl-CoA -> (13Z)-octadecenoyl-CoA + 2 H2O + NADP+ | cytosol | 1.14.19.1 | fat-5 or fat-6 or fat-7 | -
stearoyl-CoA 9-desaturase (stearoyl-CoA) | H+ + NADPH + O2 + stearoyl-CoA -> cis-vaccenoyl-CoA + 2 H2O + NADP+ | cytosol | 1.14.19.1 | fat-5 or fat-6 or fat-7 | -
stearoyl-CoA 9-desaturase (stearoyl-CoA) | H+ + NADPH + O2 + stearoyl-CoA -> 2 H2O + NADP+ + oleoyl-CoA | cytosol | 1.14.19.1 | fat-5 or fat-6 or fat-7 | -
fatty acid desaturase (oleoyl-CoA) | H+ + NADPH + O2 + oleoyl-CoA -> (6Z,9Z)-octadecadienoyl-CoA + 2 H2O + NADP+ | cytosol | 1.14.19.- | fat-3 or fat-4 | -
stearoyl-CoA 9-desaturase (stearoyl-CoA) | H+ + NADPH + O2 + stearoyl-CoA -> (9E)-octadecenoyl-CoA + 2 H2O + NADP+ | cytosol | 1.14.19.1 | fat-5 or fat-6 or fat-7 | -
stearoyl-CoA 9-desaturase (stearoyl-CoA) | H+ + NADPH + O2 + stearoyl-CoA -> (7Z)-octadecenoyl-CoA + 2 H2O + NADP+ | cytosol | 1.14.19.1 | fat-5 or fat-6 or fat-7 | -
fatty acid desaturase ((8Z,11Z)-eicosadienoyl-CoA) | (8Z,11Z)-eicosadienoyl-CoA + H+ + NADPH + O2 -> (5Z,8Z,11Z)-eicosatrienoyl-CoA + 2 H2O + NADP+ | cytosol | 1.14.19.- | fat-3 or fat-4 | -